Glutathione metabolism in Trichoderma longibrachiatum ATCC 18648

Class: Sulfur metabolism. Proteins placed by automatic annotation (unreviewed entries).

Member: glutathione gamma-glutamate hydrolase (EC 3.4.19.13); gamma-glutamyltransferase (EC 2.3.2.2). Genes: M440DRAFT_1426398 (A0A2T4BQP1), M440DRAFT_1442028 (A0A2T4BSR8)
  an S-substituted glutathione + H2O = an S-substituted L-cysteinylglycine + L-glutamate [RHEA:59468]
  an N-terminal (5-L-glutamyl)-[peptide] + an alpha-amino acid = 5-L-glutamyl amino acid + an N-terminal L-alpha-aminoacyl-[peptide] [RHEA:23904]
  glutathione + H2O = L-cysteinylglycine + L-glutamate [RHEA:28807]
